# Lipid metabolism > glycerolipid biosynthesis > phosphatidylserine > base-exchange pathway

Organism: Eucalyptus grandis
Source: MapMan bin assignment (PLAZA 5.0)

Lipid metabolism > glycerolipid biosynthesis > phosphatidylserine > base-exchange pathway > base-exchange-type phosphatidylserine synthase (1):
- LOC104433168 (CDP-diacylglycerol--serine O-phosphatidyltransferase 1)

Identifier: 5.2.6.1
Parent bin: Lipid metabolism > glycerolipid biosynthesis > phosphatidylserine
Child terms with annotated genes: Lipid metabolism > glycerolipid biosynthesis > phosphatidylserine > base-exchange pathway > base-exchange-type phosphatidylserine synthase (1)
